Hydrogen sulfide biosynthesis in Rhodanobacter thiooxydans

Class: Sulfur metabolism. Proteins placed by automatic annotation (unreviewed entries).

Sub-pathway: sulfite from sulfate
Step 1 of 3: sulfate adenylyltransferase (EC 2.7.7.4). Genes: cysD (RHOFW104T7_08335, A0A154QJX7)
  sulfate + ATP + H(+) = adenosine 5'-phosphosulfate + diphosphate [RHEA:18133]
Step 1 of 3: sulfate adenylyltransferase (EC 2.7.7.4); adenylyl-sulfate kinase (EC 2.7.1.25). Genes: cysN (RHOFW104T7_08330, A0A154QL70)
  sulfate + ATP + H(+) = adenosine 5'-phosphosulfate + diphosphate [RHEA:18133]
  adenosine 5'-phosphosulfate + ATP = 3'-phosphoadenylyl sulfate + ADP + H(+) [RHEA:24152]
Step 3 of 3: phosphoadenylyl-sulfate reductase (thioredoxin) (EC 1.8.4.8). Genes: cysH (RHOFW104T7_13340, A0A154QHV1)
  [thioredoxin]-disulfide + sulfite + adenosine 3',5'-bisphosphate + 2 H(+) = [thioredoxin]-dithiol + 3'-phosphoadenylyl sulfate [RHEA:11724]

Sub-pathway: hydrogen sulfide from sulfite (NADPH route)
Step 1 of 1: assimilatory sulfite reductase (NADPH) (EC 1.8.1.2). Genes: RHOFW104T7_13330 (A0A154QHD1), cysI (RHOFW104T7_13335, A0A154QHH3)
  hydrogen sulfide + 3 NADP(+) + 3 H2O = sulfite + 3 NADPH + 4 H(+) [RHEA:13801]
